UDP-N-acetyl-alpha-D-glucosamine biosynthesis in Gemmobacter lutimaris

Class: Nucleotide-sugar biosynthesis. Proteins placed by automatic annotation (unreviewed entries).

Sub-pathway: UDP-N-acetyl-alpha-D-glucosamine from N-acetyl-alpha-D-glucosamine 1-phosphate
Step 1 of 1: UDP-N-acetylglucosamine diphosphorylase (EC 2.7.7.23); glucosamine-1-phosphate N-acetyltransferase (EC 2.3.1.157). Genes: glmU (D2N39_03090, A0A398C3S8)
  N-acetyl-alpha-D-glucosamine 1-phosphate + UTP + H(+) = UDP-N-acetyl-alpha-D-glucosamine + diphosphate [RHEA:13509]
  alpha-D-glucosamine 1-phosphate + acetyl-CoA = N-acetyl-alpha-D-glucosamine 1-phosphate + CoA + H(+) [RHEA:13725]
